Organism: Mus musculus
Source: Rat Genome Database Pathway Ontology annotations
Evidence codes: ISO sequence orthology

Genes annotated directly: ISO from SMPDB (20):
F10, Klkb1, F3, Fgb, Fga, F12, F7, F2, F11, Plat, F5, Fgg, Plg, F13b, F13a1, F8, Vkorc1, Col1a1, Ggcx, F9

Pathway: anistreplase pharmacodynamics pathway
The pathway of anistreplase-target interaction and of the biochemical or physiological responses to drug. An anithrombic drug, anistreplase cleaves a bond in plasminogen to form plasmin. Genetic variations can cause differences in the response of the organism to the drug.
Identifier: PW:0001664
Parent terms: is a anistreplase drug pathway
